Organism: Micromonospora craterilacus. Proteins placed by automatic annotation (unreviewed entries).

Member: glutamate--cysteine ligase (EC 6.3.2.2). Genes: egtA (C1I95_13455, A0A2W2FU69)
  L-cysteine + L-glutamate + ATP = gamma-L-glutamyl-L-cysteine + ADP + phosphate + H(+) [RHEA:13285]
Member: L-histidine N(alpha)-methyltransferase (EC 2.1.1.44). Genes: egtD (C1I95_13470, A0A2W2FA73)
  L-histidine + 3 S-adenosyl-L-methionine = hercynine + 3 S-adenosyl-L-homocysteine + 3 H(+) [RHEA:38471]
Member: gamma-glutamyl hercynylcysteine S-oxide synthase (EC 1.14.99.50). Genes: egtB (C1I95_13460, A0A2W2EPG8)
  gamma-L-glutamyl-L-cysteine + hercynine + O2 = gamma-L-glutamyl-hercynylcysteine S-oxide + H2O [RHEA:42672]
Member: gamma-glutamyl hercynylcysteine S-oxide hydrolase (EC 3.5.1.118). Genes: egtC (C1I95_13465, A0A2W2E2K1)
  gamma-L-glutamyl-hercynylcysteine S-oxide + H2O = S-(hercyn-2-yl)-L-cysteine S-oxide + L-glutamate [RHEA:42684]

Pathway: ergothioneine biosynthesis (amino-acid biosynthesis) in Micromonospora craterilacus.
